Organism: Rhodospirillum centenum SW. Proteins placed by automatic annotation (unreviewed entries).

Sub-pathway: UDP-alpha-D-glucuronate from UDP-alpha-D-glucose
Step 1 of 1: UDP-glucose 6-dehydrogenase (EC 1.1.1.22). Genes: rkpK (RC1_1698, B6INJ9)
  UDP-alpha-D-glucose + 2 NAD(+) + H2O = UDP-alpha-D-glucuronate + 2 NADH + 3 H(+) [RHEA:23596]

Pathway: UDP-alpha-D-glucuronate biosynthesis (nucleotide-sugar biosynthesis) in Rhodospirillum centenum SW.
